Organism: Streptomyces sparsogenes DSM 40356. Proteins placed by automatic annotation (unreviewed entries).

Member: D-alanine--D-alanine ligase (EC 6.3.2.4). Genes: ddl (SPAR_05385, A0A1R1SQE7)
  2 D-alanine + ATP = D-alanyl-D-alanine + ADP + phosphate + H(+) [RHEA:11224]
Member: UDP-N-acetylmuramate dehydrogenase (EC 1.3.1.98). Genes: murB (SPAR_11437, A0A1R1SN64)
  UDP-N-acetyl-alpha-D-muramate + NADP(+) = UDP-N-acetyl-3-O-(1-carboxyvinyl)-alpha-D-glucosamine + NADPH + H(+) [RHEA:12248]
Member: UDP-N-acetylmuramoyl-L-alanine--D-glutamate ligase (EC 6.3.2.9). Genes: murD (SPAR_19778, A0A1R1SHG7)
  UDP-N-acetyl-alpha-D-muramoyl-L-alanine + D-glutamate + ATP = UDP-N-acetyl-alpha-D-muramoyl-L-alanyl-D-glutamate + ADP + phosphate + H(+) [RHEA:16429]
Member: UDP-N-acetylglucosamine 1-carboxyvinyltransferase (EC 2.5.1.7). Genes: murA (SPAR_39917, A0A1R1S6C5)
  phosphoenolpyruvate + UDP-N-acetyl-alpha-D-glucosamine = UDP-N-acetyl-3-O-(1-carboxyvinyl)-alpha-D-glucosamine + phosphate [RHEA:18681]
Member: UDP-N-acetylmuramate--L-alanine ligase (EC 6.3.2.8). Genes: murC (SPAR_03256, A0A1R1SRN7)
  UDP-N-acetyl-alpha-D-muramate + L-alanine + ATP = UDP-N-acetyl-alpha-D-muramoyl-L-alanine + ADP + phosphate + H(+) [RHEA:23372]
Member: UDP-N-acetylmuramoyl-L-alanyl-D-glutamate--2,6-diaminopimelate ligase (EC 6.3.2.13). Genes: murE (SPAR_19763, A0A1R1SHA0)
  UDP-N-acetyl-alpha-D-muramoyl-L-alanyl-D-glutamate + meso-2,6-diaminopimelate + ATP = UDP-N-acetyl-alpha-D-muramoyl-L-alanyl-gamma-D-glutamyl-meso-2,6-diaminopimelate + ADP + phosphate + H(+) [RHEA:23676]
Member: UDP-N-acetylmuramoyl-tripeptide--D-alanyl-D-alanine ligase (EC 6.3.2.10). Genes: murF (SPAR_19768, A0A1R1SHJ5)
  D-alanyl-D-alanine + UDP-N-acetyl-alpha-D-muramoyl-L-alanyl-gamma-D-glutamyl-meso-2,6-diaminopimelate + ATP = UDP-N-acetyl-alpha-D-muramoyl-L-alanyl-gamma-D-glutamyl-meso-2,6-diaminopimeloyl-D-alanyl-D-alanine + ADP + phosphate + H(+) [RHEA:28374]
Member: phospho-N-acetylmuramoyl-pentapeptide-transferase (EC 2.7.8.13). Genes: mraY (SPAR_19773, A0A1R1SHH7)
  UDP-N-acetyl-alpha-D-muramoyl-L-alanyl-gamma-D-glutamyl-meso-2,6-diaminopimeloyl-D-alanyl-D-alanine + di-trans,octa-cis-undecaprenyl phosphate = di-trans,octa-cis-undecaprenyl diphospho-N-acetyl-alpha-D-muramoyl-L-alanyl-D-glutamyl-meso-2,6-diaminopimeloyl-D-alanyl-D-alanine + UMP [RHEA:28386]
Member: undecaprenyldiphospho-muramoylpentapeptide beta-N-acetylglucosaminyltransferase (EC 2.4.1.227). Genes: murG (SPAR_38485, A0A1R1S6W1), murG (SPAR_19788, A0A1R1SHE1)
  di-trans,octa-cis-undecaprenyl diphospho-N-acetyl-alpha-D-muramoyl-L-alanyl-D-glutamyl-meso-2,6-diaminopimeloyl-D-alanyl-D-alanine + UDP-N-acetyl-alpha-D-glucosamine = di-trans,octa-cis-undecaprenyl diphospho-[N-acetyl-alpha-D-glucosaminyl-(1->4)]-N-acetyl-alpha-D-muramoyl-L-alanyl-D-glutamyl-meso-2,6-diaminopimeloyl-D-alanyl-D-alanine + UDP + H(+) [RHEA:31227]
Member: lipid II isoglutaminyl synthase (glutamine-hydrolyzing) (EC 6.3.5.13); glutaminase (EC 3.5.1.2). Genes: gatD (SPAR_35106, A0A1R1S8Q2)
  beta-D-GlcNAc-(1->4)-Mur2Ac(oyl-L-Ala-gamma-D-Glu-L-Lys-D-Ala-D-Ala)-di-trans,octa-cis-undecaprenyl diphosphate + L-glutamine + ATP + H2O = beta-D-GlcNAc-(1->4)-Mur2Ac(oyl-L-Ala-D-isoglutaminyl-L-Lys-D-Ala-D-Ala)-di-trans,octa-cis-undecaprenyl diphosphate + L-glutamate + ADP + phosphate + H(+) [RHEA:57928]
  L-glutamine + H2O = L-glutamate + NH4(+) [RHEA:15889]
Member: lipid II isoglutaminyl synthase (glutamine-hydrolyzing) (EC 6.3.5.13). Genes: murT (SPAR_35101, A0A1R1S8V5)
  beta-D-GlcNAc-(1->4)-Mur2Ac(oyl-L-Ala-gamma-D-Glu-L-Lys-D-Ala-D-Ala)-di-trans,octa-cis-undecaprenyl diphosphate + L-glutamine + ATP + H2O = beta-D-GlcNAc-(1->4)-Mur2Ac(oyl-L-Ala-D-isoglutaminyl-L-Lys-D-Ala-D-Ala)-di-trans,octa-cis-undecaprenyl diphosphate + L-glutamate + ADP + phosphate + H(+) [RHEA:57928]
  beta-D-GlcNAc-(1->4)-Mur2Ac(oyl-L-Ala-gamma-D-O-P-Glu-L-Lys-D-Ala-D-Ala)-di-trans,octa-cis-undecaprenyl diphosphate + NH4(+) = beta-D-GlcNAc-(1->4)-Mur2Ac(oyl-L-Ala-D-isoglutaminyl-L-Lys-D-Ala-D-Ala)-di-trans,octa-cis-undecaprenyl diphosphate + phosphate + H(+) [RHEA:57932]
  beta-D-GlcNAc-(1->4)-Mur2Ac(oyl-L-Ala-gamma-D-Glu-L-Lys-D-Ala-D-Ala)-di-trans,octa-cis-undecaprenyl diphosphate + ATP = beta-D-GlcNAc-(1->4)-Mur2Ac(oyl-L-Ala-gamma-D-O-P-Glu-L-Lys-D-Ala-D-Ala)-di-trans,octa-cis-undecaprenyl diphosphate + ADP [RHEA:59488]
Other members. Genes: SPAR_41754 (A0A1R1S557), SPAR_40969 (A0A1R1S5E9), SPAR_41419 (A0A1R1S5M1), SPAR_19438 (A0A1R1SHF5), SPAR_06165 (A0A1R1SQ51), SPAR_02796 (A0A1R1SS03)

Pathway: peptidoglycan biosynthesis (cell wall biogenesis) in Streptomyces sparsogenes DSM 40356.
